# Solute transport > carrier-mediated transport > DMT superfamily > NST-TPT group > nucleotide sugar transporter (UTR1/5)

Organism: Secale cereale
Source: MapMan bin assignment (PLAZA 5.0)

Genes assigned to this bin (3):
- GWHGASIY030108
- GWHGASIY039964
- GWHGASIY000462

Identifier: 24.2.1.1.5
Parent bin: Solute transport > carrier-mediated transport > DMT superfamily > NST-TPT group
